Glycosaminoglycan biosynthesis - keratan sulfate - Protobothrops mucrosquamatus (Taiwan habu)
KEGG pathway pmur00533
Organism: Protobothrops mucrosquamatus (Taiwan habu) (Eukaryotes > Animals > Reptiles > Squamata)
Genes are placed on KEGG's reference pathway by orthology. The organism may not use every step.
Class: Metabolism > Glycan biosynthesis and metabolism

## Genes
* FUT8 (107296798): alpha-(1,6)-fucosyltransferase [K00717; EC 2.4.1.68]
* B3GNT2 (107284337): N-acetyllactosaminide beta-1,3-N-acetylglucosaminyltransferase 2 [K00741; EC 2.4.1.149]
* ST3GAL1 (107299399): CMP-N-acetylneuraminate-beta-galactosamide- alpha-2,3-sialyltransferase 1 [K00780; EC 2.4.3.2, 2.4.3.4]
* 107301072: CMP-N-acetylneuraminate-beta-galactosamide- alpha-2,3-sialyltransferase 1-like [K00780; EC 2.4.3.2, 2.4.3.4]
* ST3GAL3 (107283445): CMP-N-acetylneuraminate-beta-1,4-galactoside alpha-2,3-sialyltransferase isoform X1 [K00781; EC 2.4.3.6]
* CHST1 (107295531): carbohydrate sulfotransferase 1 [K01022; EC 2.8.2.21]
* ST3GAL2 (107284180): CMP-N-acetylneuraminate-beta-galactosamide- alpha-2,3-sialyltransferase 2 [K03368; EC 2.4.3.2, 2.4.3.4]
* CHST2 (107292759): carbohydrate sulfotransferase 2 [K04745; EC 2.8.2.-]
* CHST4 (107283501): carbohydrate sulfotransferase 4 [K04746; EC 2.8.2.-]
* B4GALT1 (107285615): beta-1,4-galactosyltransferase 1 [K07966; EC 2.4.1.22, 2.4.1.90, 2.4.1.38, 2.4.1.-]
* B4GALT2 (107283468): beta-1,4-galactosyltransferase 2 [K07967; EC 2.4.1.22, 2.4.1.90, 2.4.1.38, 2.4.1.-]
* 107287654: beta-1,4-galactosyltransferase 3 [K07968; EC 2.4.1.90, 2.4.1.38, 2.4.1.-]
* 107288004: beta-1,4-galactosyltransferase 3-like [K07968; EC 2.4.1.90, 2.4.1.38, 2.4.1.-]
* B4GALT3 (107300024): beta-1,4-galactosyltransferase 3 [K07968; EC 2.4.1.90, 2.4.1.38, 2.4.1.-]
* B4GALT4 (107287653): beta-1,4-galactosyltransferase 4 [K07969; EC 2.4.1.90, 2.4.1.275, 2.4.1.-]
* B3GNT7 (107290405): UDP-GlcNAc:betaGal beta-1,3-N-acetylglucosaminyltransferase 7 [K09664; EC 2.4.1.-]
* 114922370: UDP-GlcNAc:betaGal beta-1,3-N-acetylglucosaminyltransferase 7-like [K09664; EC 2.4.1.-]
* 107283555: carbohydrate sulfotransferase 5-like [K09671; EC 2.8.2.-]
